Organism: Cucurbita moschata. Proteins placed by automatic annotation (unreviewed entries).

Sub-pathway: UDP-alpha-D-glucuronate from UDP-alpha-D-glucose
Step 1 of 1: UDP-glucose 6-dehydrogenase (EC 1.1.1.22). Genes: LOC111429836 (A0A6J1E4G3), LOC111436990 (A0A6J1ERB9), LOC111452428 (A0A6J1GBC2)
  UDP-alpha-D-glucose + 2 NAD(+) + H2O = UDP-alpha-D-glucuronate + 2 NADH + 3 H(+) [RHEA:23596]

Pathway: UDP-alpha-D-glucuronate biosynthesis (nucleotide-sugar biosynthesis) in Cucurbita moschata.
